Malonyl-CoA biosynthesis in Spirosoma agri

Class: Lipid metabolism. Proteins placed by automatic annotation (unreviewed entries).

Sub-pathway: malonyl-CoA from acetyl-CoA
Step 1 of 1: biotin carboxylase (EC 6.3.4.14). Genes: accC (GK091_17610, A0A6M0IK97)
  N(6)-biotinyl-L-lysyl-[protein] + hydrogencarbonate + ATP = N(6)-carboxybiotinyl-L-lysyl-[protein] + ADP + phosphate + H(+) [RHEA:13501]
Step 1 of 1: acetyl-CoA carboxytransferase (EC 2.1.3.15). Genes: accD (GK091_02495, A0A6M0IDB8), accA (GK091_06270, A0A6M0IF37)
  N(6)-carboxybiotinyl-L-lysyl-[protein] + acetyl-CoA = N(6)-biotinyl-L-lysyl-[protein] + malonyl-CoA [RHEA:54728]

Not placed at a step:
Other members. Genes: accC (GK091_22740, A0A6M0IQ96)
